# Clade-specific metabolism

Organism: Trifolium pratense
Source: MapMan bin assignment (PLAZA 5.0)

Clade-specific metabolism > Brassicaceae (13):
TPR.G10893, TPR.G16048, TPR.G17206, TPR.G18432, TPR.G18435, TPR.G18564, TPR.G19151, TPR.G23961, TPR.G25279, TPR.G28425, TPR.G2865, TPR.G8348, TPR.G9517

Identifier: 30
Child terms with annotated genes: Clade-specific metabolism > Brassicaceae (13)
